Aminobenzoate degradation - Bradyrhizobium diazoefficiens USDA 110
KEGG pathway bja00627
Organism: Bradyrhizobium diazoefficiens USDA 110 (Prokaryotes > Bacteria > Alphaproteobacteria > Bradyrhizobium)
The steps and any description are KEGG's general ones. This genome's genes are matched to them by orthology.
Class: Metabolism > Xenobiotics biodegradation and metabolism

Reactions:
* Anthranilate => Anthraniloyl-CoA. ATP + Anthranilate + CoA <=> AMP + Diphosphate + Anthraniloyl-CoA (R00982, EC 6.2.1.32). Catalysed by 2-aminobenzoate-CoA ligase: bll6076.
* Anthraniloyl-CoA => 2-Amino-5-oxocyclohex-1-enecarbonyl-CoA. Anthraniloyl-CoA + Oxygen + 2 NADH + 2 H+ <=> 2-Amino-5-oxocyclohex-1-enecarbonyl-CoA + H2O + 2 NAD+ (R03998, EC 1.14.13.40). Catalysed by anthraniloyl-CoA monooxygenase: blr3436.
* Anthraniloyl-CoA => 2-Amino-5-oxocyclohex-1-enecarbonyl-CoA. Anthraniloyl-CoA + Oxygen + 2 NADPH + 2 H+ <=> 2-Amino-5-oxocyclohex-1-enecarbonyl-CoA + H2O + 2 NADP+ (R03999, EC 1.14.13.40). Catalysed by anthraniloyl-CoA monooxygenase: blr3436.
* Benzoyl phosphate => Benzoate. Benzoyl phosphate + H2O <=> Benzoate + Orthophosphate (R01421, EC 3.6.1.7). Catalysed by acylphosphatase: bsl5265.
* 4-Hydroxybenzoate => 4-Hydroxybenzoyl-CoA. ATP + 4-Hydroxybenzoate + CoA <=> AMP + Diphosphate + 4-Hydroxybenzoyl-CoA (R01300, EC 6.2.1.27). Catalysed by 4-hydroxybenzoate-CoA ligase: blr1077.
* Benzoate => Benzoyl-CoA. ATP + Benzoate + CoA <=> AMP + Diphosphate + Benzoyl-CoA (R01422, EC 6.2.1.25). Catalysed by 4-hydroxybenzoate-CoA ligase: blr1077.
* Vanillate => 3,4-Dihydroxybenzoate. Vanillate + Oxygen + NADH + H+ <=> 3,4-Dihydroxybenzoate + NAD+ + H2O + Formaldehyde (R05274, EC 1.14.13.82). Catalysed by vanillate monooxygenase: vanA (blr2390); vanillate monooxygenase ferredoxin subunit: blr2392.
* (S)-Mandelate <=> (R)-Mandelate (R03791, EC 5.1.2.2). Catalysed by mandelate racemase: blr7625.
* 4-Hydroxybenzaldehyde => 4-Hydroxybenzoate. 4-Hydroxybenzaldehyde + NAD+ + H2O <=> 4-Hydroxybenzoate + NADH + H+ (R01293, EC 1.2.1.28). Catalysed by benzaldehyde dehydrogenase (NAD): vdh (blr6417).
* (S)-4-Hydroxymandelate => 4-Hydroxyphenylglyoxylate. (S)-4-Hydroxymandelate + Acceptor <=> 4-Hydroxyphenylglyoxylate + Reduced acceptor (R04160, EC 1.1.99.31). Catalysed by (S)-mandelate dehydrogenase: bll6401.
* 4-Hydroxyphenylglyoxylate => 4-Hydroxybenzaldehyde. 4-Hydroxyphenylglyoxylate <=> 4-Hydroxybenzaldehyde + CO2 (R02672, EC 4.1.1.7). Catalysed by benzoylformate decarboxylase: mdlC (blr2689), blr7248, blr6416, mdlC (bll7604).
* Parathion => Paraoxon. Parathion + [Reduced NADPH---hemoprotein reductase] + Oxygen <=> Paraoxon + [Oxidized NADPH---hemoprotein reductase] + Sulfur + H2O (R05259, EC 1.14.14.1). Catalysed by cytochrome P450 / NADPH-cytochrome P450 reductase: blr2882.
* (S)-Mandelate => alpha-Oxo-benzeneacetic acid. (S)-Mandelate + FMN <=> alpha-Oxo-benzeneacetic acid + Reduced FMN (R07664, EC 1.1.99.31). Catalysed by (S)-mandelate dehydrogenase: bll6401.
* alpha-Oxo-benzeneacetic acid => Benzaldehyde. alpha-Oxo-benzeneacetic acid <=> Benzaldehyde + CO2 (R01764, EC 4.1.1.7). Catalysed by benzoylformate decarboxylase: mdlC, blr7248, blr6416.
* Benzaldehyde => Benzoate. Benzaldehyde + NAD+ + H2O <=> Benzoate + NADH + H+ (R01419, EC 1.2.1.28). Catalysed by benzaldehyde dehydrogenase (NAD): vdh.
* Phenol => Catechol. Phenol + Oxygen + NADPH + H+ <=> Catechol + NADP+ + H2O (R00815, EC 1.14.13.7). Catalysed by phenol 2-monooxygenase (NADPH): blr4222.
* Phenol => 4-Hydroxybenzoate. 4-Hydroxybenzoate <=> Phenol + CO2 (R01238, EC 4.1.1.61). Catalysed by flavin prenyltransferase: blr7630, blr3530.
* Crotonoyl-CoA => (S)-3-Hydroxybutanoyl-CoA. (S)-3-Hydroxybutanoyl-CoA <=> Crotonoyl-CoA + H2O (R03026, EC 4.2.1.17). Catalysed by enoyl-CoA hydratase: fadB (bll3036).
* Thiobenzamide => Thiobenzamide S-oxide. Thiobenzamide + Oxygen + NADPH + H+ <=> Thiobenzamide S-oxide + NADP+ + H2O (R07836, EC 1.14.13.-). Catalysed by monooxygenase: bll5942.
* Thiobenzamide S-oxide => Thiobenzamide S,S-dioxide. Thiobenzamide S-oxide + NADPH + H+ + Oxygen <=> Thiobenzamide S,S-dioxide + NADP+ + H2O (R07837, EC 1.14.13.-). Catalysed by monooxygenase: bll5942.
* Benzonitrile => Benzoate. Benzonitrile + 2 H2O <=> Benzoate + Ammonia (R05591, EC 3.5.5.1). Catalysed by nitrilase: nit (blr3397), bll6402.
* Benzonitrile => Benzamide. Benzonitrile + H2O <=> Benzamide (R05596, EC 4.2.1.84). Catalysed by nitrile hydratase subunit alpha: nthA (bll4498); nitrile hydratase subunit beta: nthB (bll4497).
* Benzamide => Benzoate. Benzamide + H2O <=> Benzoate + Ammonia (R05590, EC 3.5.1.4). Catalysed by amidase: blr0973, bll3874, bll0198, bam (bll0246), bll6733, blr7896, bll2914, blr3288, amiC (blr7282).
* 2-Pyrone-4,6-dicarboxylate => (1E)-4-Oxobut-1-ene-1,2,4-tricarboxylate. 2-Pyrone-4,6-dicarboxylate + H2O <=> (1E)-4-Oxobut-1-ene-1,2,4-tricarboxylate (R04277, EC 3.1.1.57). Catalysed by 2-pyrone-4,6-dicarboxylate lactonase: blr3839.
* 3-Hydroxy-5-oxohexanoate => 3-Hydroxy-5-oxohexanoyl-CoA. 3-Hydroxy-5-oxohexanoate + Acetyl-CoA <=> 3-Hydroxy-5-oxohexanoyl-CoA + Acetate (R07832, EC 2.8.3.8). Catalysed by acetate CoA/acetoacetate CoA-transferase alpha subunit: pcaI (bll3462); acetate CoA/acetoacetate CoA-transferase beta subunit: pcaJ (bll3461).
